L-valine biosynthesis in Vibrio nigripulchritudo

Class: Amino-acid biosynthesis. Proteins placed by automatic annotation (unreviewed entries).

Sub-pathway: L-valine from pyruvate
Step 1 of 4: acetolactate synthase (EC 2.2.1.6). Genes: ilvG (VIBNI_A3850, U4K3H5), ilvH (VIBNI_A2888, U4K8K5), ilvI (VIBNI_A2889, U4KEC6)
  2 pyruvate + H(+) = (2S)-2-acetolactate + CO2 [RHEA:25249]
Step 2 of 4: ketol-acid reductoisomerase (NADP(+)) (EC 1.1.1.86); ketol-acid reductoisomerase [NAD(P)(+)] (EC 1.1.1.383). Genes: ilvC (VIBNI_A3499, U4K9S8)
  (2R)-2,3-dihydroxy-3-methylbutanoate + NADP(+) = (2S)-2-acetolactate + NADPH + H(+) [RHEA:22068]
  (2R,3R)-2,3-dihydroxy-3-methylpentanoate + NADP(+) = (S)-2-ethyl-2-hydroxy-3-oxobutanoate + NADPH + H(+) [RHEA:13493]
Step 3 of 4: dihydroxy-acid dehydratase (EC 4.2.1.9). Genes: ilvD (VIBNI_A3853, U4KHS6)
  (2R,3R)-2,3-dihydroxy-3-methylpentanoate = (S)-3-methyl-2-oxopentanoate + H2O [RHEA:27694]
  (2R)-2,3-dihydroxy-3-methylbutanoate = 3-methyl-2-oxobutanoate + H2O [RHEA:24809]
Step 4 of 4: branched-chain-amino-acid transaminase (EC 2.6.1.42). Genes: ilvE (VIBNI_A3852, U4KFW0)
  L-leucine + 2-oxoglutarate = 4-methyl-2-oxopentanoate + L-glutamate [RHEA:18321]
  L-isoleucine + 2-oxoglutarate = (S)-3-methyl-2-oxopentanoate + L-glutamate [RHEA:24801]
  L-valine + 2-oxoglutarate = 3-methyl-2-oxobutanoate + L-glutamate [RHEA:24813]
